# Protein biosynthesis > organelle machinery > plastidial ribosome biogenesis > large ribosomal subunit proteome > component bL34c

Organism: Glycine max
Source: MapMan bin assignment (MapMan store resource 533)

Genes assigned to this bin (2):
- LOC100526907 (50S ribosomal protein L34)
- LOC100500433 (50S ribosomal protein L34)

Identifier: 17.6.2.2.29
Parent bin: Protein biosynthesis > organelle machinery > plastidial ribosome biogenesis > large ribosomal subunit proteome
